# Arginine and proline metabolism - Tepidimonas taiwanensis
KEGG pathway ttw00330
Organism: Tepidimonas taiwanensis (Prokaryotes > Bacteria > Betaproteobacteria > Tepidimonas)
The steps and any description are KEGG's general ones. This genome's genes are matched to them by orthology.
Class: Metabolism > Amino acid metabolism

## Proline biosynthesis, glutamate => proline (module M00015, complete in this genome)
Step 1: L-Glutamate => L-Glutamyl 5-phosphate. ATP + L-Glutamate <=> ADP + L-Glutamyl 5-phosphate (R00239, EC 2.7.2.11). Catalysed by glutamate 5-kinase: proB (LCC91_00995).
Step 2: L-Glutamyl 5-phosphate => L-Glutamate 5-semialdehyde. L-Glutamate 5-semialdehyde + Orthophosphate + NADP+ <=> L-Glutamyl 5-phosphate + NADPH + H+ (R03313, EC 1.2.1.41). Catalysed by glutamate-5-semialdehyde dehydrogenase: LCC91_11245.
Step 3: L-Glutamate 5-semialdehyde <=> (S)-1-Pyrroline-5-carboxylate. L-Glutamate 5-semialdehyde <=> (S)-1-Pyrroline-5-carboxylate + H2O (R03314). Non-enzymatic.
Step 4: (S)-1-Pyrroline-5-carboxylate <=> L-Proline. L-Proline + NADP+ <=> (S)-1-Pyrroline-5-carboxylate + NADPH + H+ (R01251, EC 1.5.1.2). Catalysed by pyrroline-5-carboxylate reductase: proC (LCC91_12670).

## Proline degradation, proline => glutamate (module M00970, complete in this genome)
Step 1: L-Proline => (S)-1-Pyrroline-5-carboxylate. L-Proline + Quinone <=> (S)-1-Pyrroline-5-carboxylate + Hydroquinone (R01253, EC 1.5.5.2). Catalysed by RHH-type transcriptional regulator, proline utilization regulon repressor / proline dehydrogenase / delta 1-pyrroline-5-carboxylate dehydrogenase: putA (LCC91_00390).
Step 2: (S)-1-Pyrroline-5-carboxylate <=> L-Glutamate 5-semialdehyde. L-Glutamate 5-semialdehyde <=> (S)-1-Pyrroline-5-carboxylate + H2O (R03314). Non-enzymatic.
Step 3: L-Glutamate 5-semialdehyde => L-Glutamate. L-Glutamate 5-semialdehyde + NADP+ + H2O <=> L-Glutamate + NADPH + H+ (R13148, EC 1.2.1.88). Catalysed by RHH-type transcriptional regulator, proline utilization regulon repressor / proline dehydrogenase / delta 1-pyrroline-5-carboxylate dehydrogenase: putA.

## Polyamine biosynthesis, arginine => agmatine => putrescine => spermidine (module M00133, partly present)
Step 1: L-Arginine => Agmatine. L-Arginine <=> Agmatine + CO2 (R00566, EC 4.1.1.19). Catalysed by arginine decarboxylase: LCC91_05330.
Step 2: Agmatine => Putrescine. Agmatine + H2O <=> Putrescine + Urea (R01157, EC 3.5.3.11). Catalysed by agmatinase: speB (LCC91_12450).
Step 3: New starting compound: S-Adenosyl-L-methionine => S-Adenosylmethioninamine. Reaction R00178. No gene is listed for this step.
Step 4: S-Adenosylmethioninamine + Putrescine => Spermidine. S-Adenosylmethioninamine + Putrescine <=> 5'-Methylthioadenosine + Spermidine (R01920, EC 2.5.1.16). Catalysed by spermidine synthase: speE (LCC91_07565).

## Further reactions
  gamma-L-Glutamylputrescine => gamma-Glutamyl-gamma-aminobutyraldehyde. gamma-L-Glutamylputrescine + H2O + Oxygen <=> gamma-Glutamyl-gamma-aminobutyraldehyde + Ammonia + Hydrogen peroxide (R07415, EC 1.4.3.-). Catalysed by gamma-glutamylputrescine oxidase: LCC91_12170.
  (S)-1-Pyrroline-5-carboxylate <=> L-Proline. L-Proline + NAD+ <=> (S)-1-Pyrroline-5-carboxylate + NADH + H+ (R01248, EC 1.5.1.2). Catalysed by pyrroline-5-carboxylate reductase: proC.
  L-Arginine => L-Ornithine. L-Arginine + H2O <=> L-Ornithine + Urea (R00551, EC 3.5.3.1). Catalysed by arginase: rocF (LCC91_11675).
  4-Guanidinobutanoate <=> 4-Aminobutanoate. 4-Guanidinobutanoate + H2O <=> 4-Aminobutanoate + Urea (R01990, EC 3.5.3.7). Catalysed by guanidinobutyrase: speB (LCC91_02805).
  4-Guanidinobutanal => 4-Guanidinobutanoate. 4-Guanidinobutanal + NAD+ + H2O <=> 4-Guanidinobutanoate + NADH + H+ (R03177, EC 1.2.1.54). Catalysed by 4-guanidinobutyraldehyde dehydrogenase / NAD-dependent aldehyde dehydrogenase: LCC91_12220.
  4-Aminobutyraldehyde => 4-Aminobutanoate. 4-Aminobutyraldehyde + NAD+ + H2O <=> 4-Aminobutanoate + NADH + H+ (R02549, EC 1.2.1.-). Catalysed by 4-guanidinobutyraldehyde dehydrogenase / NAD-dependent aldehyde dehydrogenase: LCC91_12220.
  Putrescine => 4-Aminobutyraldehyde. Putrescine + Pyruvate <=> 4-Aminobutyraldehyde + L-Alanine (R08714, EC 2.6.1.113). Catalysed by putrescine---pyruvate transaminase: LCC91_12190.
  Creatinine <=> Creatine. Creatinine + H2O <=> Creatine (R01884, EC 3.5.2.10). Catalysed by creatinine amidohydrolase: LCC91_12980.
  L-Glutamate 5-semialdehyde => L-Glutamate. L-Glutamate 5-semialdehyde + NAD+ + H2O <=> L-Glutamate + NADH + H+ (R00245, EC 1.2.1.88). Catalysed by RHH-type transcriptional regulator, proline utilization regulon repressor / proline dehydrogenase / delta 1-pyrroline-5-carboxylate dehydrogenase: putA.
  (S)-1-Pyrroline-5-carboxylate => L-Glutamate. (S)-1-Pyrroline-5-carboxylate + NAD+ + 2 H2O <=> L-Glutamate + NADH + H+ (R00707, EC 1.2.1.88). Catalysed by RHH-type transcriptional regulator, proline utilization regulon repressor / proline dehydrogenase / delta 1-pyrroline-5-carboxylate dehydrogenase: putA.
  L-Proline => Hydroxyproline. L-Proline + 2-Oxoglutarate + Oxygen <=> Hydroxyproline + Succinate + CO2 (R01252, EC 1.14.11.2). Catalysed by prolyl 4-hydroxylase: LCC91_08340.
  L-1-Pyrroline-3-hydroxy-5-carboxylate => Hydroxyproline. Hydroxyproline + NAD+ <=> L-1-Pyrroline-3-hydroxy-5-carboxylate + NADH + H+ (R03291, EC 1.5.1.2). Catalysed by pyrroline-5-carboxylate reductase: proC.
  L-1-Pyrroline-3-hydroxy-5-carboxylate => Hydroxyproline. Hydroxyproline + NADP+ <=> L-1-Pyrroline-3-hydroxy-5-carboxylate + NADPH + H+ (R03293, EC 1.5.1.2). Catalysed by pyrroline-5-carboxylate reductase: proC.
  L-4-Hydroxyglutamate semialdehyde => L-erythro-4-Hydroxyglutamate. L-erythro-4-Hydroxyglutamate + NADH + H+ <=> L-4-Hydroxyglutamate semialdehyde + NAD+ + H2O (R05051, EC 1.2.1.88). Catalysed by RHH-type transcriptional regulator, proline utilization regulon repressor / proline dehydrogenase / delta 1-pyrroline-5-carboxylate dehydrogenase: putA.
  L-1-Pyrroline-3-hydroxy-5-carboxylate => L-erythro-4-Hydroxyglutamate. L-1-Pyrroline-3-hydroxy-5-carboxylate + NAD+ + 2 H2O <=> L-erythro-4-Hydroxyglutamate + NADH + H+ (R04444, EC 1.2.1.88). Catalysed by RHH-type transcriptional regulator, proline utilization regulon repressor / proline dehydrogenase / delta 1-pyrroline-5-carboxylate dehydrogenase: putA.
  L-1-Pyrroline-3-hydroxy-5-carboxylate => L-erythro-4-Hydroxyglutamate. L-1-Pyrroline-3-hydroxy-5-carboxylate + NADP+ + 2 H2O <=> L-erythro-4-Hydroxyglutamate + NADPH + H+ (R04445, EC 1.2.1.88). Catalysed by RHH-type transcriptional regulator, proline utilization regulon repressor / proline dehydrogenase / delta 1-pyrroline-5-carboxylate dehydrogenase: putA.
  1-Pyrroline-2-carboxylate => L-Proline. L-Proline + NAD+ <=> 1-Pyrroline-2-carboxylate + NADH + H+ (R01246, EC 1.5.1.1). Catalysed by 1-piperideine-2-carboxylate/1-pyrroline-2-carboxylate reductase [NAD(P)H]: LCC91_00420.
  1-Pyrroline-2-carboxylate => L-Proline. L-Proline + NADP+ <=> 1-Pyrroline-2-carboxylate + NADPH + H+ (R01249, EC 1.5.1.1). Catalysed by 1-piperideine-2-carboxylate/1-pyrroline-2-carboxylate reductase [NAD(P)H]: LCC91_00420.
  L-Ornithine <=> L-Proline. L-Ornithine <=> L-Proline + Ammonia (R00671, EC 4.3.1.12). Catalysed by ornithine cyclodeaminase: LCC91_00400.

## Modules complete in this genome
  Proline biosynthesis, glutamate => proline (M00015)
  Proline degradation, proline => glutamate (M00970)
